Myo-inositol biosynthesis in Labrus bergylta

Class: Polyol metabolism. Proteins placed by automatic annotation (unreviewed entries).

Sub-pathway: myo-inositol from D-glucose 6-phosphate
Step 1 of 2: inositol-3-phosphate synthase (EC 5.5.1.4). Genes: ENSLBEG00000022329.1 (A0A3Q3N6I8)
  D-glucose 6-phosphate = 1D-myo-inositol 3-phosphate [RHEA:10716]
Step 2 of 2: inositol-phosphate phosphatase (EC 3.1.3.25). Genes: ENSLBEG00000011318.1 (A0A3Q3F6N0), ENSLBEG00000016686.1 (A0A3Q3FRY5)
  a myo-inositol phosphate + H2O = myo-inositol + phosphate [RHEA:24056]
Step 2 of 2: inositol-phosphate phosphatase (EC 3.1.3.25); D-galactose 1-phosphate phosphatase (EC 3.1.3.94). Genes: ENSLBEG00000011337.1 (A0A3Q3F416)
  a myo-inositol phosphate + H2O = myo-inositol + phosphate [RHEA:24056]
  glycerol 2-phosphate + H2O = glycerol + phosphate [RHEA:13105]
  adenosine 2'-phosphate + H2O = adenosine + phosphate [RHEA:37343]
  alpha-D-glucose 1-phosphate + H2O = D-glucose + phosphate [RHEA:19933]
  1D-myo-inositol 6-phosphate + H2O = myo-inositol + phosphate [RHEA:44160]
  1D-myo-inositol 3-phosphate + H2O = myo-inositol + phosphate [RHEA:30739]
  1D-myo-inositol 2-phosphate + H2O = myo-inositol + phosphate [RHEA:44152]
  1D-myo-inositol 5-phosphate + H2O = myo-inositol + phosphate [RHEA:44156]
  1D-myo-inositol 4-phosphate + H2O = myo-inositol + phosphate [RHEA:30735]
  alpha-D-galactose 1-phosphate + H2O = D-galactose + phosphate [RHEA:29315]
  1D-myo-inositol 1-phosphate + H2O = myo-inositol + phosphate [RHEA:27670]
  beta-D-fructose 1-phosphate + H2O = D-fructose + phosphate [RHEA:35603]
  D-glucose 6-phosphate + H2O = D-glucose + phosphate [RHEA:16689]
  scyllo-inositol 1-phosphate + H2O = scyllo-inositol + phosphate [RHEA:82131]
